Organism: Cicer arietinum

Inferred computationally, by protein orthology, from the curated rice pathway; names of forms and residue numbers follow that pathway's proteins.

Steps, following the curated links (steps without a link are placed after those that make their inputs):

(1) UDP-N-acetylmuramoylalanine--D-glutamate ligase
UDP-N-acetylmuramoyl-L-alanine + D-Glu + ATP → UDP-N-acetylmuramoyl-L-alanyl-D-glutamate + Pi + ADP
Compartment: cytosol
Catalyst: Ca_05753, UDP-N-acetylmuramoylalanine-D-glutamate ligase activity (EC 6.3.2.9)
Where:
  D-Glu = D-glutamic acid
  UDP-N-acetylmuramoyl-L-alanyl-D-glutamate = UDP-N-acetylmuramoyl-L-alanyl-D-glutamic acid
Followed by: step 2

(2) UDP-N-acetylmuramoylalanyl-D-glutamate--2,6-diaminopimelate ligase
UDP-N-acetylmuramoyl-L-alanyl-D-glutamate + meso-diaminopimelate + ATP → UDP-N-acetylmuramoyl-L-alanyl-D-glutamyl-meso-2,6-diaminoheptanedioate + Pi + ADP
Compartment: cytosol
Catalyst: Ca_05753, UDP-N-acetylmuramoylalanine-D-glutamate ligase activity (EC 6.3.2.9)
Where:
  meso-diaminopimelate = meso-2,6-diaminopimelic acid
  UDP-N-acetylmuramoyl-L-alanyl-D-glutamyl-meso-2,6-diaminoheptanedioate = UDP-N-acetylmuramoyl-L-alanyl-D-gamma-glutamyl-meso-2,6-diaminoheptanedioic acid
Followed by: step 4

(3) D-alanine--D-alanine ligase
2 D-Ala [cytosol] + ATP [cytosol] → D-alanyl-D-alanine [cytoplasm] + Pi [cytosol] + ADP [cytosol]
Catalyst: Ca_03767 [cytosol], D-alanine-D-alanine ligase activity (EC 6.3.2.4)
Where:
  D-Ala = D-alanine
Followed by: step 4

(4) UDP-N-acetylmuramoylalanyl-D-glutamyl-2,6-diaminopimelate--D-alanyl- D-alanine ligase
UDP-N-acetylmuramoyl-L-alanyl-D-glutamyl-meso-2,6-diaminoheptanedioate [cytosol] + D-alanyl-D-alanine [cytoplasm] + ATP [cytosol] → a UDP-N-acetylmuramoyl-pentapeptide [cytosol] + Pi [cytosol] + ADP [cytosol]
Catalyst: Ca_05753 [cytosol], UDP-N-acetylmuramoylalanine-D-glutamate ligase activity (EC 6.3.2.9)

(5) UDP-N-acetylglucosamine 1-carboxyvinyltransferase
UDP-GlcNAc + PEP → UDP-GlcNAc-enolpyruvate + Pi
Compartment: cytosol
Catalyst: UDP-N-acetylglucosamine 1-carboxyvinyltransferase., UDP-N-acetylglucosamine 1-carboxyvinyltransferase activity (EC 2.5.1.7)
Where:
  UDP-GlcNAc = UDP-N-acetyl-alpha-D-glucosamine(2-)
  PEP = phosphonatoenolpyruvate
  UDP-GlcNAc-enolpyruvate = UDP-N-acetyl-3-O-(1-carboxyvinyl)-D-glucosamine
  UDP-N-acetylglucosamine 1-carboxyvinyltransferase. = any of Homologues of UDP-N-acetylglucosamine transferase subunit ALG13 (LOC_OS02G26814.1), Ca_11490
  Homologues of UDP-N-acetylglucosamine transferase subunit ALG13 (LOC_OS02G26814.1) = any of Ca_04214, Ca_25603

Participating genes (5): Ca_03767, Ca_04214, Ca_05753, Ca_11490, Ca_25603

Name of the pathway: Peptidoglycan biosynthesis I
Plant Reactome R-CAR-1119436

Part of: Carbohydrate metabolism